Pathway: Various types of N-glycan biosynthesis - Kryptolebias marmoratus (mangrove rivulus)
KEGG pathway kmr00513
Organism: Kryptolebias marmoratus (mangrove rivulus) (Eukaryotes > Animals > Fishes > other Teleostei)
Projected from a reference pathway through KEGG orthologs, so not all of it need apply to this organism.
Class: Metabolism > Glycan biosynthesis and metabolism

Reactions
* (Glc)3 (GlcNAc)2 (Man)9 (PP-Dol)1 + Protein asparagine => Dolichyl diphosphate + (Glc)3 (GlcNAc)2 (Man)9 (Asn)1. Protein asparagine + G00008 <=> Dolichyl diphosphate + G00009 (R05976, EC 2.4.99.18). Catalysed by dolichyl-diphosphooligosaccharide---protein glycosyltransferase subunit 4: ost4 (108231803); dolichyl-diphosphooligosaccharide---protein glycosyltransferase: 108240668, stt3a (108244714), 108247747; dolichyl-diphosphooligosaccharide---protein glycosyltransferase subunit 1 (ribophorin I): rpn1 (108241163); dolichyl-diphosphooligosaccharide---protein glycosyltransferase subunit 2 (ribophorin II): rpn2 (108251000); dolichyl-diphosphooligosaccharide---protein glycosyltransferase subunit DAD1/OST2: dad1 (108238613); dolichyl-diphosphooligosaccharide---protein glycosyltransferase subunit DDOST/WBP1: ddost (108233049); dolichyl-diphosphooligosaccharide---protein glycosyltransferase subunit MAGT1/TUSC3: tusc3 (108241447), 108250575; oligosaccharyltransferase complex subunit OSTC: ostc (108234829); transmembrane protein 258: tmem258 (108229868); dolichyl-diphosphooligosaccharide--protein glycosyltransferase subunit KCP2: krtcap2 (108241062).
* (GlcNAc)2 (Man)9 (Asn)1 => (GlcNAc)2 (Man)8 (Asn)1. H2O + G00011 <=> D-Mannose + G10694 (R06722, EC 3.2.1.209). Catalysed by endoplasmic reticulum Man9GlcNAc2 1,2-alpha-mannosidase: man1b1a (108241416), man1b1b (108245625).
* (GlcNAc)2 (Man)8 (Asn)1 => (GlcNAc)2 (Man)5 (Asn)1. G10694 + 3 H2O <=> G00012 + 3 D-Mannose (R12479, EC 3.2.1.113). Catalysed by mannosyl-oligosaccharide alpha-1,2-mannosidase: 108240356, man1a1 (108244885), man1a2 (108247704).
* (GlcNAc)2 (Man)5 (Asn)1 => (GlcNAc)3 (Man)5 (Asn)1. UDP-N-acetyl-D-glucosamine + G00012 <=> UDP + G00013 (R05983, EC 2.4.1.101). Catalysed by alpha-1,3-mannosyl-glycoprotein beta-1,2-N-acetylglucosaminyltransferase: mgat1b (108244446), mgat1a (108249853).
* (GlcNAc)3 (Man)5 (Asn)1 => (GlcNAc)3 (Man)3 (Asn)1. G00013 + 2 H2O <=> G00014 + 2 alpha-D-Mannose (R05984, EC 3.2.1.114). Catalysed by alpha-mannosidase II: 108228395, man2a2 (108239965).
* (GlcNAc)3 (Man)3 (Asn)1 => (GlcNAc)4 (Man)3 (Asn)1. UDP-N-acetyl-D-glucosamine + G00014 <=> UDP + G00015 (R05985, EC 2.4.1.143). Catalysed by alpha-1,6-mannosyl-glycoprotein beta-1,2-N-acetylglucosaminyltransferase: mgat2 (108231761), si:ch73-91k6.2 (108245450).
* (GlcNAc)4 (Man)3 (Asn)1 => Core fucose. GDP-L-fucose + G00015 <=> GDP + Core fucose (R05988, EC 2.4.1.68). Catalysed by glycoprotein 6-alpha-L-fucosyltransferase: fut8b (108233337).
* Core fucose => (Gal)2 (GlcNAc)4 (LFuc)1 (Man)3 (Asn)1. 2 UDP-D-galactose + Core fucose <=> 2 UDP + G00017 (R05989, EC 2.4.1.38). Catalysed by beta-1,4-galactosyltransferase 1: 108243995, b4galt1l (108248973), 108249546, 108250944; beta-1,4-galactosyltransferase 2: b4galt2 (108241697); beta-1,4-galactosyltransferase 3: b4galt3 (108235243), si:dkey-199f5.8 (108251055).
* (GlcNAc)3 (Man)3 (Asn)1 => (GlcNAc)3 (LFuc)1 (Man)3 (Asn)1. GDP-L-fucose + G00014 <=> GDP + G10770 (R09319, EC 2.4.1.68). Catalysed by glycoprotein 6-alpha-L-fucosyltransferase: fut8b.
* (Gal)1 (GlcNAc)3 (LFuc)1 (Man)3 (Asn)1 => (Gal)1 (GlcNAc)2 (LFuc)1 (Man)3 (Asn)1. G13057 + H2O <=> N-Acetyl-D-glucosamine + G13058 (R09323, EC 3.2.1.52). Catalysed by hexosaminidase: hexd (108235844).
* UDP-N-acetyl-D-glucosamine + N-Acetyl-D-glucosaminyldiphosphodolichol <=> UDP + N,N'-Chitobiosyldiphosphodolichol (R05970, EC 2.4.1.141). Catalysed by beta-1,4-N-acetylglucosaminyltransferase: zgc:92907 (108231207), alg13 (108251141); beta-1,4-N-acetylglucosaminyltransferase: alg14 (108234692).
* GDP-D-mannose + N,N'-Chitobiosyldiphosphodolichol <=> GDP + G00003 (R05972, EC 2.4.1.142). Catalysed by beta-1,4-mannosyltransferase: alg1 (108229762).
* GDP-D-mannose + G00003 <=> GDP + G00004 (R05973, EC 2.4.1.132). Catalysed by alpha-1,3/alpha-1,6-mannosyltransferase: alg2 (108241118).
* UDP-N-acetyl-D-glucosamine + G00015 <=> UDP + G00020 (R05987, EC 2.4.1.145). Catalysed by alpha-1,3-mannosylglycoprotein beta-1,4-N-acetylglucosaminyltransferase A/B: mgat4a (108232494), 108240004, mgat4b (108251404).
* G00005 + GDP-D-mannose <=> G10526 + GDP (R06127, EC 2.4.1.131). Catalysed by alpha-1,2-mannosyltransferase: alg11 (108246705), 108248628.
* G10526 + GDP-D-mannose <=> G00006 + GDP (R06128, EC 2.4.1.131). Catalysed by alpha-1,2-mannosyltransferase: alg11, 108248628.
* GDP-D-mannose + G00004 <=> GDP + G00005 (R06238, EC 2.4.1.257). Catalysed by alpha-1,3/alpha-1,6-mannosyltransferase: alg2.
* Dolichyl phosphate D-mannose + G00006 <=> Dolichyl phosphate + G10595 (R06258, EC 2.4.1.258). Catalysed by alpha-1,3-mannosyltransferase: alg3 (108239541).
* Dolichyl phosphate D-mannose + G10596 <=> Dolichyl phosphate + G10597 (R06260, EC 2.4.1.260). Catalysed by alpha-1,6-mannosyltransferase: alg12 (108240986).
* Dolichyl phosphate D-mannose + G10597 <=> Dolichyl phosphate + G00007 (R06261, EC 2.4.1.261). Catalysed by alpha-1,2-mannosyltransferase: alg9 (108236893).

Interactions and regulation (reference wiring, genes placed by orthology)
* Key: -> activation, -| inhibition, => induced expression, =| repressed expression, --- binding, -+- dissociation, ..> indirect effect, -/- lost interaction, ... state change.
* man1b1a/man1b1b is linked to man1a1/man1a2/108240356 [MAN1A_C] (relation type not given)
* man1a1/man1a2/108240356 [MAN1A_C] is linked to mgat1b/mgat1a (relation type not given)
* mgat1b/mgat1a is linked to man2a2/108228395 [MAN2] (relation type not given)
* man2a2/108228395 [MAN2] is linked to mgat2/si:ch73-91k6.2 (relation type not given)

Other genes on the map
* st3gal3b (108244505): ST3 beta-galactoside alpha-2,3-sialyltransferase 3b isoform X1 [K00781; EC 2.4.3.6]
* b4galnt3b (108230205): beta-1,4-N-acetylgalactosaminyltransferase 3 [K09656; EC 2.4.1.244]
* b4galnt4a (108239976): N-acetyl-beta-glucosaminyl-glycoprotein 4-beta-N-acetylgalactosaminyltransferase 1 [K09657; EC 2.4.1.244]
* hexa (108229974): beta-hexosaminidase subunit alpha [K12373; EC 3.2.1.52]
* hexb (108244779): beta-hexosaminidase subunit beta isoform X1 [K12373; EC 3.2.1.52]
* 108244220: alpha-1,3-mannosyl-glycoprotein 4-beta-N-acetylglucosaminyltransferase C [K13748; EC 2.4.1.201, 2.4.1.145]
* mgat4c (108244231): alpha-1,3-mannosyl-glycoprotein 4-beta-N-acetylglucosaminyltransferase C [K13748; EC 2.4.1.201, 2.4.1.145]
* zgc:101663 (108249187): alpha-1,3-mannosyl-glycoprotein 4-beta-N-acetylglucosaminyltransferase C [K13748; EC 2.4.1.201, 2.4.1.145]

Modules complete in this genome
* N-glycosylation by oligosaccharyltransferase (M00072)
